# Protein homeostasis > proteolysis > protease inhibitor activities > Kunitz protease inhibitor

Organism: Panicum hallii
Source: MapMan bin assignment (PLAZA 5.0)

Genes assigned to this bin (2):
- Pahal.1G320800
- Pahal.7G227900

Identifier: 19.4.6.2
Parent bin: Protein homeostasis > proteolysis > protease inhibitor activities
